Lipid metabolism > fatty acid biosynthesis > acetyl-CoA generation > plastidial pyruvate kinase
Acer truncatum, MapMan bin assignment (PLAZA 5.0)

Identifier: 5.1.2.1
Parent bin: Lipid metabolism > fatty acid biosynthesis > acetyl-CoA generation

Genes assigned to this bin (5):
Atru.chr4.2316, Atru.chr5.1548, Atru.chr5.2261, Atru.chr6.1761, Atru.ctg97_1.72
